One subsystem of EMBL GEMs Planctomicrobium piriforme DSM 26348, a genome-scale metabolic model of Planctomicrobium piriforme DSM 26348: 3 reactions and 3 genes.
The model file names no subsystems; reactions are grouped by the subsystem or pathway that their identifiers have in BiGG, VMH, KEGG or MetaCyc, so a group may be only a fragment of its pathway.

- H2O + UTP → H+ + Phosphate + UDP in the cytosol. Nucleoside-triphosphatase (UTP) (EC 3.6.1.5), encoded by WP_092054502.1.
- H+ + IDP + Phosphoenolpyruvate → ITP + Pyruvate in the cytosol. Pyruvate kinase(5) (EC 2.7.1.40), encoded by WP_092048024.1.
- DUMP + H+ + 5,10-Methylenetetrahydrofolate + NADPH → DTMP + NADP+ + 5,6,7,8-Tetrahydrofolate in the cytosol. Thymidylate synthase (FAD dependent) (EC 2.1.1.148), encoded by WP_092054424.1.

Subsystem: Pyrimidine metabolism